Pathway: Biosynthesis of various plant secondary metabolites - Kytococcus sedentarius
KEGG pathway kse00999
Organism: Kytococcus sedentarius (Prokaryotes > Bacteria > Actinomycetota > Kytococcus)
Derived from the reference map by orthology, which does not show that the pathway is active here.
Only part of this genome's gene assignments is listed here.
Class: Metabolism > Biosynthesis of other secondary metabolites

## Reactions
  L-Methionine => S-Adenosyl-L-methionine. Orthophosphate + Diphosphate + S-Adenosyl-L-methionine <=> ATP + L-Methionine + H2O (R00177, EC 2.5.1.6). Catalysed by S-adenosylmethionine synthetase: Ksed_12750.
